AMP biosynthesis via salvage pathway in Herbidospora solisilvae

Class: Purine metabolism. Proteins placed by automatic annotation (unreviewed entries).

Sub-pathway: AMP from ADP
Step 1 of 1: adenylate kinase (EC 2.7.4.3). Genes: adk (GT755_28050, A0A7C9JI94)
  AMP + ATP = 2 ADP [RHEA:12973]

Sub-pathway: AMP from adenine
Step 1 of 1: adenine phosphoribosyltransferase (EC 2.4.2.7). Genes: apt (GT755_37355, A0A7C9JH82)
  AMP + diphosphate = 5-phospho-alpha-D-ribose 1-diphosphate + adenine [RHEA:16609]
